Aromatic amino acid biosynthesis in Dechloromonas denitrificans G6

Genome GCF_020510645.1 (Betaproteobacteria); 18 of 23 orthologous groups present.

- AroG1, 3-deoxy-D-arabino-heptulosonate 7-phosphate (DAHP) synthase (COG0722; EC 2.5.1.54): KI615_RS06080 (WP_226418831.1, 359 aa), KI615_RS11090 (WP_226470721.1, 356 aa)
  D-erythrose 4-phosphate + phosphoenolpyruvate + H2O = 7-phospho-2-dehydro-3-deoxy-D-arabino-heptonate + phosphate
- AroB, 3-dehydroquinate synthetase (COG0337; EC 4.2.3.4): KI615_RS01285 (WP_226472060.1, 361 aa)
  7-phospho-2-dehydro-3-deoxy-D-arabino-heptonate = 3-dehydroquinate + phosphate
- AroQ, 3-dehydroquinate dehydratase (COG0757; EC 4.2.1.10): KI615_RS20630 (WP_226417579.1, 159 aa)
  3-dehydroquinate = 3-dehydroshikimate + H2O
- AroE, Shikimate 5-dehydrogenase (COG0169; EC 1.1.1.25): KI615_RS20445 (WP_226417545.1, 283 aa)
  shikimate + NADP(+) = 3-dehydroshikimate + NADPH + H(+)
- AroK, Shikimate kinase (COG0703; EC 2.7.1.71): KI615_RS01280 (WP_226418043.1, 175 aa)
  shikimate + ATP = 3-phosphoshikimate + ADP + H(+)
- AroA, 5-enolpyruvylshikimate-3-phosphate synthase (COG0128; EC 2.5.1.19): KI615_RS14735 (WP_226471147.1, 643 aa)
  3-phosphoshikimate + phosphoenolpyruvate = 5-O-(1-carboxyvinyl)-3-phosphoshikimate + phosphate
- AroC, Chorismate synthase (COG0082; EC 4.2.3.5): KI615_RS17555 (WP_226471494.1, 366 aa)
  5-O-(1-carboxyvinyl)-3-phosphoshikimate = chorismate + phosphate
- PheA, Chorismate mutase (COG1605; EC 5.4.99.5): KI615_RS15000 (WP_226471199.1, 363 aa)
  chorismate = prephenate
- PheA2, Prephenate dehydratase (COG0077; EC 4.2.1.51): KI615_RS15000 (WP_226471199.1, 363 aa)
  prephenate + H(+) = 3-phenylpyruvate + CO2 + H2O
- TyrA, Prephenate dehydrogenase (COG0287; EC 1.3.1.12): KI615_RS14990 (WP_226471197.1, 293 aa)
  prephenate + NAD(+) = 3-(4-hydroxyphenyl)pyruvate + CO2 + NADH
- TrpE, Anthranilate/para-aminobenzoate synthases component I (COG0147): KI615_RS03845 (WP_226472331.1, 490 aa), KI615_RS15740 (WP_226471282.1, 580 aa)
- PabA, Anthranilate/para-aminobenzoate synthase component II (glutamine amidotransferase) (COG0512): KI615_RS03965 (WP_226472350.1, 190 aa)
- TrpD, Anthranilate phosphoribosyltransferase glycosyltransferase domain (COG0547; EC 2.4.2.18): KI615_RS03970 (WP_226418474.1, 340 aa), KI615_RS17905 (WP_226471531.1, 329 aa)
  N-(5-phospho-beta-D-ribosyl)anthranilate + diphosphate = 5-phospho-alpha-D-ribose 1-diphosphate + anthranilate
- TrpF, Phosphoribosylanthranilate isomerase (COG0135; EC 5.3.1.24): KI615_RS17500 (WP_226416941.1, 211 aa)
  N-(5-phospho-beta-D-ribosyl)anthranilate = 1-(2-carboxyphenylamino)-1-deoxy-D-ribulose 5-phosphate
- TrpC, Indole-3-glycerol phosphate synthase (COG0134; EC 4.1.1.48): KI615_RS03975 (WP_226472351.1, 262 aa)
  1-(2-carboxyphenylamino)-1-deoxy-D-ribulose 5-phosphate + H(+) = (1S,2R)-1-C-(indol-3-yl)glycerol 3-phosphate + CO2 + H2O
- TrpA, Tryptophan synthase alpha chain (COG0159; EC 4.2.1.20): KI615_RS17490 (WP_226416939.1, 268 aa)
  (1S,2R)-1-C-(indol-3-yl)glycerol 3-phosphate + L-serine = D-glyceraldehyde 3-phosphate + L-tryptophan + H2O
- TrpB, Tryptophan synthase beta chain (COG0133; EC 4.2.1.20): KI615_RS17495 (WP_226416940.1, 401 aa)
  (1S,2R)-1-C-(indol-3-yl)glycerol 3-phosphate + L-serine = D-glyceraldehyde 3-phosphate + L-tryptophan + H2O
- TrpB2, Predicted alternative tryptophan synthase beta-subunit (paralog of TrpB) (COG1350; EC 4.2.1.20): KI615_RS03020 (WP_226418332.1, 454 aa)
  (1S,2R)-1-C-(indol-3-yl)glycerol 3-phosphate + L-serine = D-glyceraldehyde 3-phosphate + L-tryptophan + H2O
Not found in this genome: AroGA (COG2876), AroG2 (COG3200), AroD (COG0710), AroK2 (COG1685), AroH (COG4401)
